Organism: Saltatorellus ferox. Proteins placed by automatic annotation (unreviewed entries).

Member: molybdopterin adenylyltransferase (EC 2.7.7.75). Genes: mog (Poly30_26980, A0A518ESV7)
  molybdopterin + ATP + H(+) = adenylyl-molybdopterin + diphosphate [RHEA:31331]
Member: molybdopterin molybdotransferase (EC 2.10.1.1). Genes: moeA (Poly30_26970, A0A518ESW4)
  adenylyl-molybdopterin + molybdate = Mo-molybdopterin + AMP + H(+) [RHEA:35047]
Member: GTP 3',8-cyclase (EC 4.1.99.22). Genes: moaA_4 (Poly30_30470, A0A518ETV3)
  GTP + AH2 + S-adenosyl-L-methionine = (8S)-3',8-cyclo-7,8-dihydroguanosine 5'-triphosphate + 5'-deoxyadenosine + L-methionine + A + H(+) [RHEA:49576]
Other members. Genes: moaC (Poly30_22080, A0A518ERH1)

Pathway: molybdopterin biosynthesis (cofactor biosynthesis) in Saltatorellus ferox.
